EMBL GEMs Marinobacterium georgiense DSM 11526: PHAs Metabolism
Organism: Marinobacterium georgiense DSM 11526
24 reactions and 2 genes.
The model file names no subsystems; reactions are grouped by the subsystem or pathway that their identifiers have in BiGG, VMH, KEGG or MetaCyc, so a group may be only a fragment of its pathway.

1. 3 Hydroxyacyl ACPCoA Transacylase
   (R)-3-Hydroxydecanoyl-[acyl-carrier protein] + CoA <=> Acyl carrier protein + (R)-Hydroxydecanoyl-CoA  (cytosol)

2. 3 Hydroxyacyl ACPCoA Transacylase
   (R)-3-Hydroxydodecanoyl-[acyl-carrier protein] + CoA <=> Acyl carrier protein + (R)-3-Hydroxydodecanoyl-CoA  (cytosol)

3. 3 Hydroxyacyl ACPCoA Transacylase
   (R)-3-Hydroxytetradecanoyl-[acyl-carrier protein] + CoA <=> Acyl carrier protein + (R)-3-hydroxytetradecanoyl-coa  (cytosol)

4. 3 Hydroxyacyl ACPCoA Transacylase
   (R)-3-Hydroxyhexanoyl-[acyl-carrier protein] + CoA <=> Acyl carrier protein + (R)-Hydroxyhexanoyl-CoA  (cytosol)

5. 3 Hydroxyacyl ACPCoA Transacylase
   (R)-3-Hydroxyoctanoyl-[acyl-carrier protein] + CoA <=> Acyl carrier protein + (R)-Hydroxyoctanoyl-CoA  (cytosol)

6. PHAPC80
   (R)-Hydroxyoctanoyl-CoA + Medium-chain length Polyhydroxyalkanoate growing. => CoA + C8:0-Medium-chain length Polyhydroxyalkanoate.  (cytosol)
   Genes: WP_091823200.1

7. DPHAPC80
   CoA + C8:0-Medium-chain length Polyhydroxyalkanoate. => (R)-Hydroxyoctanoyl-CoA + Medium-chain length Polyhydroxyalkanoate growing.  (cytosol)

8. 3R  3 Hydroxyacyl CoANADP oxidoreductase, EC 1.1.1.36
   3-Oxooctanoyl-CoA + H+ + NADPH <=> NADP+ + (R)-Hydroxyoctanoyl-CoA  (cytosol)
   Genes: WP_091823995.1

9. PHAPC100
   (R)-Hydroxydecanoyl-CoA + Medium-chain length Polyhydroxyalkanoate growing. => CoA + C10:0-Medium-chain length Polyhydroxyalkanoate.  (cytosol)
   Genes: WP_091823200.1

10. DPHAPC100
   CoA + C10:0-Medium-chain length Polyhydroxyalkanoate. => (R)-Hydroxydecanoyl-CoA + Medium-chain length Polyhydroxyalkanoate growing.  (cytosol)

11. 3R  3 Hydroxyacyl CoANADP oxidoreductase, EC 1.1.1.36
   3-Oxodecanoyl-CoA + H+ + NADPH <=> NADP+ + (R)-Hydroxydecanoyl-CoA  (cytosol)
   Genes: WP_091823995.1

12. PHAPC120
   (R)-3-Hydroxydodecanoyl-CoA + Medium-chain length Polyhydroxyalkanoate growing. => CoA + C12:0-Medium-chain length Polyhydroxyalkanoate.  (cytosol)
   Genes: WP_091823200.1

13. DPHAPC120
   CoA + C12:0-Medium-chain length Polyhydroxyalkanoate. => (R)-3-Hydroxydodecanoyl-CoA + Medium-chain length Polyhydroxyalkanoate growing.  (cytosol)

14. R  Hydroxyacyl CoANADP oxidoreductase
   3-Oxododecanoyl-CoA + H+ + NADPH <=> NADP+ + (R)-3-Hydroxydodecanoyl-CoA  (cytosol)
   Genes: WP_091823995.1

15. PHAPC121
   (R)-Hydroxydodecanoyl-5-en-CoA + Medium-chain length Polyhydroxyalkanoate growing. => CoA + C12:1-Medium-chain length Polyhydroxyalkanoate.  (cytosol)
   Genes: WP_091823200.1

16. DPHAPC121
   CoA + C12:1-Medium-chain length Polyhydroxyalkanoate. => (R)-Hydroxydodecanoyl-5-en-CoA + Medium-chain length Polyhydroxyalkanoate growing.  (cytosol)

17. PHAPC140
   (R)-3-hydroxytetradecanoyl-coa + Medium-chain length Polyhydroxyalkanoate growing. => CoA + C14:0-Medium-chain length Polyhydroxyalkanoate.  (cytosol)
   Genes: WP_091823200.1

18. DPHAPC140
   CoA + C14:0-Medium-chain length Polyhydroxyalkanoate. => (R)-3-hydroxytetradecanoyl-coa + Medium-chain length Polyhydroxyalkanoate growing.  (cytosol)

19. 3R  3 Hydroxyacyl CoANADP oxidoreductase, EC 1.1.1.36
   3-Oxotetradecanoyl-CoA + H+ + NADPH <=> NADP+ + (R)-3-hydroxytetradecanoyl-coa  (cytosol)
   Genes: WP_091823995.1

20. PHAPC141
   (R)-3-hydroxy-cis-myristol-7-eoyl-CoA + Medium-chain length Polyhydroxyalkanoate growing. => CoA + C14:1-Medium-chain length Polyhydroxyalkanoate.  (cytosol)
   Genes: WP_091823200.1

21. DPHAPC141
   CoA + C14:1-Medium-chain length Polyhydroxyalkanoate. => (R)-3-hydroxy-cis-myristol-7-eoyl-CoA + Medium-chain length Polyhydroxyalkanoate growing.  (cytosol)

22. PHAPC60
   (R)-Hydroxyhexanoyl-CoA + Medium-chain length Polyhydroxyalkanoate growing. => CoA + C6:0-Medium-chain length Polyhydroxyalkanoate  (cytosol)
   Genes: WP_091823200.1

23. DPHAPC60
   CoA + C6:0-Medium-chain length Polyhydroxyalkanoate => (R)-Hydroxyhexanoyl-CoA + Medium-chain length Polyhydroxyalkanoate growing.  (cytosol)

24. 3R  3 Hydroxyacyl CoANADP oxidoreductase, EC 1.1.1.36
   3-Oxohexanoyl-CoA + H+ + NADPH <=> NADP+ + (R)-Hydroxyhexanoyl-CoA  (cytosol)
   Genes: WP_091823995.1